Riboflavin biosynthesis in Streptomyces antioxidans

Class: Cofactor biosynthesis. Proteins placed by automatic annotation (unreviewed entries).

Sub-pathway: 2-hydroxy-3-oxobutyl phosphate from D-ribulose 5-phosphate
Step 1 of 1: 3,4-dihydroxy-2-butanone-4-phosphate synthase (EC 4.1.99.12); GTP cyclohydrolase II (EC 3.5.4.25). Genes: ribBA (VT50_0215950, A0A1V4D508)
  D-ribulose 5-phosphate = (2S)-2-hydroxy-3-oxobutyl phosphate + formate + H(+) [RHEA:18457]
  GTP + 4 H2O = 2,5-diamino-6-hydroxy-4-(5-phosphoribosylamino)-pyrimidine + formate + 2 phosphate + 3 H(+) [RHEA:23704]

Sub-pathway: 5-amino-6-(D-ribitylamino)uracil from GTP
Step 1 of 4: GTP cyclohydrolase II (EC 3.5.4.25). Genes: ribA (VT50_0228980, A0A1V4CY36)
  GTP + 4 H2O = 2,5-diamino-6-hydroxy-4-(5-phosphoribosylamino)-pyrimidine + formate + 2 phosphate + 3 H(+) [RHEA:23704]
Step 2 of 4: diaminohydroxyphosphoribosylaminopyrimidine deaminase (EC 3.5.4.26); 5-amino-6-(5-phosphoribosylamino)uracil reductase (EC 1.1.1.193). Genes: VT50_0215960 (A0A1V4D506)
  2,5-diamino-6-hydroxy-4-(5-phosphoribosylamino)-pyrimidine + H2O + H(+) = 5-amino-6-(5-phospho-D-ribosylamino)uracil + NH4(+) [RHEA:21868]
  5-amino-6-(5-phospho-D-ribitylamino)uracil + NADP(+) = 5-amino-6-(5-phospho-D-ribosylamino)uracil + NADPH + H(+) [RHEA:17845]

Sub-pathway: riboflavin from 2-hydroxy-3-oxobutyl phosphate and 5-amino-6-(D-ribitylamino)uracil
Step 1 of 2: 6,7-dimethyl-8-ribityllumazine synthase (EC 2.5.1.78). Genes: ribH (VT50_0215945, A0A1V4D5K6)
  (2S)-2-hydroxy-3-oxobutyl phosphate + 5-amino-6-(D-ribitylamino)uracil = 6,7-dimethyl-8-(1-D-ribityl)lumazine + phosphate + 2 H2O + H(+) [RHEA:26152]

Not placed at a step:
Other members. Genes: VT50_0224565 (A0A1V4D0E9), VT50_0216790 (A0A1V4D5F5)
